Pathway: Bacterial chemotaxis - Thermoflexus hugenholtzii
KEGG pathway thug02030
Organism: Thermoflexus hugenholtzii (Prokaryotes > Bacteria > Chloroflexota > Thermoflexus)
The steps and any description are KEGG's general ones. This genome's genes are matched to them by orthology.
Only part of this genome's gene assignments is listed here.
Class: Cellular Processes > Cell motility

Chemotaxis is the process by which cells sense chemical gradients in their environment and then move towards more favorable conditions. In chemotaxis, events at the receptors control autophosphorylation of the CheA histidine kinase, and the phosphohistidine is the substrate for the response regulator CheY, which catalyzes the transfer of the phosphoryl group to a conserved aspartate. The resulting CheY-P can interact with the switch mechanism in the motor. This interaction causes a change in behavior, such as in direction or speed of rotation of flagella.

Interactions and regulation (reference wiring, genes placed by orthology):
- D-Ribose activates rbsB.

Genes:
- rbsB (KNN16_12790): ribose transport system substrate-binding protein [K10439]
